RNA processing > mRNA silencing > miRNA pathway > DCL1-HYL1 miRNA biogenesis complex > component TOUGH
Oryza sativa Kitaake, MapMan bin assignment (PLAZA 5.0)

Identifier: 16.9.2.1.4
Parent bin: RNA processing > mRNA silencing > miRNA pathway > DCL1-HYL1 miRNA biogenesis complex

Genes assigned to this bin (1):
- OsKitaake06g160700
